Ubiquinone biosynthesis in Massilia cellulosiltytica

Class: Cofactor biosynthesis. Proteins placed by automatic annotation (unreviewed entries).

Member: chorismate lyase (EC 4.1.3.40). Genes: ubiC (GPY61_15200, A0A7X3K8A4)
  chorismate = 4-hydroxybenzoate + pyruvate [RHEA:16505]
Member: 4-hydroxybenzoate polyprenyltransferase (EC 2.5.1.39). Genes: ubiA (GPY61_18340, A0A7X3K8F6)
  all-trans-octaprenyl diphosphate + 4-hydroxybenzoate = 4-hydroxy-3-(all-trans-octaprenyl)benzoate + diphosphate [RHEA:27782]
Member: 2-methoxy-6-polyprenyl-1,4-benzoquinol methylase (EC 2.1.1.201); demethylmenaquinone methyltransferase (EC 2.1.1.163). Genes: ubiE (GPY61_01215, A0A7X3FVC3)
  a 2-methoxy-6-(all-trans-polyprenyl)benzene-1,4-diol + S-adenosyl-L-methionine = a 5-methoxy-2-methyl-3-(all-trans-polyprenyl)benzene-1,4-diol + S-adenosyl-L-homocysteine + H(+) [RHEA:28286]
  a 2-demethylmenaquinol + S-adenosyl-L-methionine = a menaquinol + S-adenosyl-L-homocysteine + H(+) [RHEA:42640]
Member: 4-hydroxy-3-polyprenylbenzoate decarboxylase (EC 4.1.1.98). Genes: ubiD (GPY61_10080, A0A7X3FYE1)
  a 4-hydroxy-3-(all-trans-polyprenyl)benzoate + H(+) = a 2-(all-trans-polyprenyl)phenol + CO2 [RHEA:41680]
Member: 3-demethylubiquinol 3-O-methyltransferase (EC 2.1.1.64); 2-polyprenyl-6-hydroxyphenol methylase (EC 2.1.1.222). Genes: ubiG (GPY61_09000, A0A7X3FXX0)
  a 3-demethylubiquinol + S-adenosyl-L-methionine = a ubiquinol + S-adenosyl-L-homocysteine + H(+) [RHEA:44380]
  a 3-(all-trans-polyprenyl)benzene-1,2-diol + S-adenosyl-L-methionine = a 2-methoxy-6-(all-trans-polyprenyl)phenol + S-adenosyl-L-homocysteine + H(+) [RHEA:31411]
Member: 3-demethoxyubiquinol 3-hydroxylase (EC 1.14.99.60). Genes: coq7 (GPY61_18870, A0A7X3K8I0)
  a 5-methoxy-2-methyl-3-(all-trans-polyprenyl)benzene-1,4-diol + AH2 + O2 = a 3-demethylubiquinol + A + H2O [RHEA:50908]
Other members. Genes: GPY61_00105 (A0A7X3FUU4), ubiJ (GPY61_01205, A0A7X3FV53), ubiB (GPY61_01200, A0A7X3FVB6), ubiV (GPY61_07135, A0A7X3FX76), ubiT (GPY61_07130, A0A7X3FYI2), ubiK (GPY61_32120, A0A7X3G6H1), GPY61_29760 (A0A7X3G752), ubiU (GPY61_07140, A0A7X3K7B0)
